UBASH3A: predicted functional interactions
Reactome functional interaction network. Organism: Homo sapiens.

- UBASH3A has a predicted functional interaction (classifier score) with CBLB (0.91), SH2D1A (0.93), SLA2 (0.97).